Serotonin biosynthesis in Oceanodroma tethys

Class: Aromatic compound metabolism. Proteins placed by automatic annotation (unreviewed entries).

Sub-pathway: serotonin from L-tryptophan
Step 1 of 2: tryptophan 5-monooxygenase (EC 1.14.16.4). Genes: Tph1 (HYDTET_R06759, A0A7K9M3R0), Tph2 (HYDTET_R12236, A0A7K9MG32)
  (6R)-L-erythro-5,6,7,8-tetrahydrobiopterin + L-tryptophan + O2 = 5-hydroxy-L-tryptophan + (4aS,6R)-4a-hydroxy-L-erythro-5,6,7,8-tetrahydrobiopterin [RHEA:16709]
